Organism: [Clostridium] cellulosi. Proteins placed by automatic annotation (unreviewed entries).

Member. Genes: hypF (CCDG5_1461, A0A078KLH0)
  C-terminal L-cysteinyl-[HypE protein] + carbamoyl phosphate + ATP + H2O = C-terminal S-carboxamide-L-cysteinyl-[HypE protein] + AMP + phosphate + diphosphate + H(+) [RHEA:55636]

Pathway: [NiFe] hydrogenase maturation (protein modification) in [Clostridium] cellulosi.
